Organism: Oryza alta
Source: MapMan bin assignment (PLAZA 5.0)

Genes assigned to this bin (4):
GWHGAZTO033042, GWHGAZTO082068, GWHGAZTO053529, GWHGAZTO040934

MapMan bin: Carbohydrate metabolism > starch metabolism > granule initiation > initiation factor (MFP1)
Identifier: 3.2.1.4
Parent bin: Carbohydrate metabolism > starch metabolism > granule initiation
